Organism: Zoysia japonica ssp. nagirizaki
Source: MapMan bin assignment (PLAZA 5.0)

Genes assigned to this bin (9):
Zjn_sc00029.1.g03630.1.am.mk, Zjn_sc00155.1.g00490.1.am.mk, Zjn_sc00011.1.g01040.1.sm.mk, Zjn_sc00104.1.g00260.1.sm.mk, Zjn_sc00152.1.g00340.1.sm.mk, Zjn_sc00029.1.g03650.1.sm.mk, Zjn_sc00152.1.g00310.1.sm.mk, Zjn_sc00152.1.g00320.1.am.mk, Zjn_sc00152.1.g00350.1.sm.mk

MapMan bin: Solute transport > carrier-mediated transport > MFS superfamily > nitrate transporter (NRT2)
Identifier: 24.2.2.10
Parent bin: Solute transport > carrier-mediated transport > MFS superfamily
